Pathway: Pentose phosphate pathway - Staphylococcus simulans
KEGG pathway ssif00030
Organism: Staphylococcus simulans (Prokaryotes > Bacteria > Bacilli > Staphylococcus)
The steps and any description are KEGG's general ones. This genome's genes are matched to them by orthology.
Class: Metabolism > Carbohydrate metabolism

Pentose phosphate pathway, oxidative phase, glucose-6P => ribulose-5P (module M00006, complete in this genome)
(1) beta-D-Glucose 6-phosphate => D-Glucono-1,5-lactone 6-phosphate. beta-D-Glucose 6-phosphate + NADP+ <=> D-Glucono-1,5-lactone 6-phosphate + NADPH + H+ (R02736, EC 1.1.1.363, 1.1.1.49). Catalysed by glucose-6-phosphate 1-dehydrogenase: AL483_04280. Alternatively: beta-D-Glucose 6-phosphate + NAD+ <=> D-Glucono-1,5-lactone 6-phosphate + NADH + H+ (R10907, EC 1.1.1.363). Catalysed by glucose-6-phosphate 1-dehydrogenase: AL483_04280.
(2) D-Glucono-1,5-lactone 6-phosphate => 6-Phospho-D-gluconate. D-Glucono-1,5-lactone 6-phosphate + H2O <=> 6-Phospho-D-gluconate (R02035, EC 3.1.1.31). Catalysed by 6-phosphogluconolactonase: AL483_02330.
(3) 6-Phospho-D-gluconate => D-Ribulose 5-phosphate. 6-Phospho-D-gluconate + NADP+ <=> D-Ribulose 5-phosphate + CO2 + NADPH + H+ (R01528, EC 1.1.1.44). Catalysed by 6-phosphogluconate dehydrogenase: AL483_04270. Alternatively: 6-Phospho-D-gluconate + NAD+ <=> D-Ribulose 5-phosphate + CO2 + NADH + H+ (R10221, EC 1.1.1.343). Catalysed by 6-phosphogluconate dehydrogenase: AL483_04270.

Formaldehyde assimilation, ribulose monophosphate pathway (module M00345, complete in this genome)
(1) D-Ribulose 5-phosphate + Formaldehyde <=> D-arabino-Hex-3-ulose 6-phosphate (R05338, EC 4.1.2.43). Catalysed by 3-hexulose-6-phosphate synthase: hxlA (AL483_08720).
(2) D-arabino-Hex-3-ulose 6-phosphate <=> D-Fructose 6-phosphate (R05339, EC 5.3.1.27). Catalysed by 6-phospho-3-hexuloisomerase: hxlB (AL483_08725).
(3) D-Fructose 6-phosphate => D-Fructose 1,6-bisphosphate. ATP + D-Fructose 6-phosphate <=> ADP + D-Fructose 1,6-bisphosphate (R00756, EC 2.7.1.11). Catalysed by 6-phosphofructokinase 1: pfkA (AL483_03430).
(4) D-Fructose 1,6-bisphosphate <=> D-Glyceraldehyde 3-phosphate. D-Fructose 1,6-bisphosphate <=> Glycerone phosphate + D-Glyceraldehyde 3-phosphate (R01068, EC 4.1.2.13). Catalysed by fructose-bisphosphate aldolase, class I: AL483_11610; fructose-bisphosphate aldolase, class II: fba (AL483_01735).

Pentose phosphate pathway, non-oxidative phase, fructose-6P => ribose-5P (module M00007, complete in this genome)
(1) D-Fructose 6-phosphate + D-Glyceraldehyde 3-phosphate <=> D-Erythrose 4-phosphate + D-Xylulose 5-phosphate (R01067, EC 2.2.1.1). Catalysed by transketolase: tkt (AL483_05010).
(2) D-Erythrose 4-phosphate + D-Fructose 6-phosphate <=> Sedoheptulose 7-phosphate + D-Glyceraldehyde 3-phosphate. Sedoheptulose 7-phosphate + D-Glyceraldehyde 3-phosphate <=> D-Erythrose 4-phosphate + D-Fructose 6-phosphate (R08575, EC 2.2.1.2). Catalysed by transaldolase: AL483_03055.
(3) Sedoheptulose 7-phosphate + D-Glyceraldehyde 3-phosphate <=> D-Ribose 5-phosphate + D-Xylulose 5-phosphate (R01641, EC 2.2.1.1). Catalysed by transketolase: tkt.
(4) D-Xylulose 5-phosphate <=> D-Ribulose 5-phosphate. D-Ribulose 5-phosphate <=> D-Xylulose 5-phosphate (R01529, EC 5.1.3.1). Catalysed by ribulose-phosphate 3-epimerase: AL483_05700.
(5) D-Ribulose 5-phosphate <=> D-Ribose 5-phosphate. Reaction R01056. No gene is listed for this step.

Pentose phosphate pathway (Pentose phosphate cycle) (module M00004, partly present)
(1) beta-D-Glucose 6-phosphate => D-Glucono-1,5-lactone 6-phosphate. Reaction R02736 (AL483_04280), as in step 1 of module M00006. Alternatively: Reaction R10907 (AL483_04280), as in step 1 of module M00006.
(2) D-Glucono-1,5-lactone 6-phosphate => 6-Phospho-D-gluconate. Reaction R02035 (AL483_02330), as in step 2 of module M00006.
(3) 6-Phospho-D-gluconate => D-Ribulose 5-phosphate. Reaction R01528 (AL483_04270), as in step 3 of module M00006. Alternatively: Reaction R10221 (AL483_04270), as in step 3 of module M00006.
(4) D-Ribulose 5-phosphate <=> D-Xylulose 5-phosphate. Reaction R01529 (AL483_05700), as in step 4 of module M00007.
(5) From the product of step 3: D-Ribulose 5-phosphate <=> D-Ribose 5-phosphate. Reaction R01056. No gene is listed for this step.
(6) D-Ribose 5-phosphate + D-Xylulose 5-phosphate <=> Sedoheptulose 7-phosphate + D-Glyceraldehyde 3-phosphate. Reaction R01641 (tkt), as in step 3 of module M00007.
(7) Sedoheptulose 7-phosphate + D-Glyceraldehyde 3-phosphate <=> D-Erythrose 4-phosphate + D-Fructose 6-phosphate. Reaction R08575 (AL483_03055), as in step 2 of module M00007.
(8) D-Erythrose 4-phosphate + D-Xylulose 5-phosphate <=> D-Fructose 6-phosphate + D-Glyceraldehyde 3-phosphate. Reaction R01067 (tkt), as in step 1 of module M00007.
(9) D-Fructose 6-phosphate <=> alpha-D-Glucose 6-phosphate. alpha-D-Glucose 6-phosphate <=> D-Fructose 6-phosphate (R13199, EC 5.3.1.9). Catalysed by glucose-6-phosphate isomerase: AL483_07125.
(10) alpha-D-Glucose 6-phosphate <=> beta-D-Glucose 6-phosphate (R02739, EC 5.3.1.9). Catalysed by glucose-6-phosphate isomerase: AL483_07125.

Further reactions
  2-Dehydro-3-deoxy-6-phospho-D-gluconate <=> D-Glyceraldehyde 3-phosphate + Pyruvate (R05605, EC 4.1.2.14). Catalysed by 2-dehydro-3-deoxyphosphogluconate aldolase / (4S)-4-hydroxy-2-oxoglutarate aldolase: AL483_12130.
  D-Ribose 5-phosphate <=> 5-Phospho-alpha-D-ribose 1-diphosphate. ATP + D-Ribose 5-phosphate <=> AMP + 5-Phospho-alpha-D-ribose 1-diphosphate (R01049, EC 2.7.6.1). Catalysed by ribose-phosphate pyrophosphokinase: AL483_09170.
  2-Dehydro-3-deoxy-D-gluconate => 2-Dehydro-3-deoxy-6-phospho-D-gluconate. ATP + 2-Dehydro-3-deoxy-D-gluconate <=> ADP + 2-Dehydro-3-deoxy-6-phospho-D-gluconate (R01541, EC 2.7.1.45). Catalysed by 2-dehydro-3-deoxygluconokinase: AL483_12135.
  D-Fructose 1,6-bisphosphate => D-Fructose 6-phosphate. D-Fructose 1,6-bisphosphate + H2O <=> D-Fructose 6-phosphate + Orthophosphate (R00762, EC 3.1.3.11). Catalysed by fructose-1,6-bisphosphatase III: AL483_00025.
  alpha-D-Glucose 6-phosphate <=> beta-D-Fructose 6-phosphate (R02740, EC 5.3.1.9). Catalysed by glucose-6-phosphate isomerase: AL483_07125.
  D-Gluconic acid => 6-Phospho-D-gluconate. ATP + D-Gluconic acid <=> ADP + 6-Phospho-D-gluconate (R01737, EC 2.7.1.12). Catalysed by gluconokinase: gntK (AL483_00090).
  D-Ribose <=> D-Ribose 5-phosphate. ATP + D-Ribose <=> ADP + D-Ribose 5-phosphate (R01051, EC 2.7.1.15). Catalysed by ribokinase: rbsK (AL483_10425).
  alpha-D-Ribose 1-phosphate <=> D-Ribose 5-phosphate (R01057, EC 5.4.2.2, 5.4.2.7). Catalysed by phosphoglucomutase: AL483_06620; phosphopentomutase: deoB (AL483_12350).
  beta-D-Glucose <=> D-Glucono-1,5-lactone. beta-D-Glucose + NAD+ <=> D-Glucono-1,5-lactone + NADH + H+ (R01520, EC 1.1.1.47). Catalysed by glucose 1-dehydrogenase: AL483_01130.
  beta-D-Glucose <=> D-Glucono-1,5-lactone. beta-D-Glucose + NADP+ <=> D-Glucono-1,5-lactone + NADPH + H+ (R01521, EC 1.1.1.47). Catalysed by glucose 1-dehydrogenase: AL483_01130.
  2-Deoxy-D-ribose 1-phosphate <=> 2-Deoxy-D-ribose 5-phosphate (R02749, EC 5.4.2.7). Catalysed by phosphopentomutase: deoB.
  2-Deoxy-D-ribose 5-phosphate <=> D-Glyceraldehyde 3-phosphate. 2-Deoxy-D-ribose 5-phosphate <=> D-Glyceraldehyde 3-phosphate + Acetaldehyde (R01066, EC 4.1.2.4). Catalysed by deoxyribose-phosphate aldolase: deoC (AL483_01680).
  Deoxyribose <=> 2-Deoxy-D-ribose 5-phosphate. 2-Deoxy-D-ribose 5-phosphate + ADP <=> Deoxyribose + ATP (R02750, EC 2.7.1.15). Catalysed by ribokinase: rbsK.

Other genes on the map
  AL483_00650: ribose 5-phosphate isomerase

Modules complete in this genome
  Formaldehyde assimilation, ribulose monophosphate pathway (M00345)
  PRPP biosynthesis, ribose-5P => PRPP (M00005)
  Pentose phosphate pathway, oxidative phase, glucose-6P => ribulose-5P (M00006)
  Pentose phosphate pathway, non-oxidative phase, fructose-6P => ribose-5P (M00007)
  Pentose phosphate pathway, archaea, fructose-6P => ribose-5P (M00580)
